AGORA2 Lactobacillus dextrinicus DSM 20335: Pyruvate metabolism
Organism: Lactobacillus dextrinicus DSM 20335
13 reactions and 13 genes.
Reactions are grouped by the subsystem they have in other AGORA2 strains.

1. acetaldehyde dehydrogenase (acetylating) (ACALD), EC 1.2.1.10
   Acetaldehyde + CoA + NAD+ <-> Acetyl-CoA + H+ + NADH  (cytoplasm)
   Genes: FC84_RS08585

2. phosphotransacetylase (PTAr), EC 2.3.1.8
   Acetyl-CoA + phosphate <-> Acetyl phosphate + CoA  (cytoplasm)
   Genes: FC84_RS04360

3. acetate kinase (ACKr), EC 2.7.2.1
   Acetate + ATP <-> Acetyl phosphate + ADP  (cytoplasm)
   Genes: FC84_RS05095 or FC84_RS04215

4. acylphosphatase (2) (ACYP_2), EC 3.6.1.7
   Acetyl phosphate + H2O -> Acetate + H+ + phosphate  (cytoplasm)
   Genes: FC84_RS01500

5. alcohol dehydrogenase (glycerol) (ALCD19), EC 1.1.1.1
   D-Glyceraldehyde + H+ + NADH <-> Glycerol + NAD+  (cytoplasm)
   Genes: FC84_RS08585 or FC84_RS04600 or FC84_RS04905

6. D-Lactate dehydrogenase irreversible (D_LACD), EC 1.1.2.4, 1.1.2.5
   2 Ferricytochrome c + D-lactate -> 2 Ferrocytochrome C + 2 H+ + Pyruvate  (cytoplasm)
   Genes: FC84_RS07010

7. D-Lactate Dehydrogenase (LDH_D), EC 1.1.1.28
   D-lactate + NAD+ <-> H+ + NADH + Pyruvate  (cytoplasm)
   Genes: FC84_RS07010

8. pyruvate formate lyase (PFL), EC 2.3.1.54
   CoA + Pyruvate -> Acetyl-CoA + Formate  (cytoplasm)
   Genes: FC84_RS02740 or FC84_RS02745

9. pyruvate oxidase (PYROX), EC 1.2.3.3
   H+ + O2 + phosphate + Pyruvate -> Acetyl phosphate + CO2 + Hydrogen peroxide  (cytoplasm)
   Genes: FC84_RS06730 or FC84_RS03550

10. D-lactate dehydrogenase (LDH_D2), EC 1.1.2.4
   D-lactate + Ubiquinone-8 -> Pyruvate + Ubiquinol-8  (cytoplasm)
   Genes: FC84_RS07010

11. L-Lactate dehydrogenase, irreversible (L_LACD)
   2 Ferricytochrome c + L-lactate -> 2 Ferrocytochrome C + 2 H+ + Pyruvate  (cytoplasm)
   Genes: FC84_RS00060

12. L-Lactate dehydrogenase (ubiquinone) (L_LACD2), EC 1.1.2.3
   L-lactate + Ubiquinone-8 -> Pyruvate + Ubiquinol-8  (cytoplasm)
   Genes: FC84_RS00060

13. L-Lactate dehydrogenase (menaquinone) (L_LACD3), EC 1.1.2.3
   L-lactate + Menaquinone 8 -> Menaquinol 8 + Pyruvate  (cytoplasm)
   Genes: FC84_RS00060